A KEGG organism pathway
Organism: Candidatus Karelsulcia muelleri DMIN (Prokaryotes > Bacteria > Bacteroidota > Karelsulcia)
Derived from the reference map by orthology, which does not show that the pathway is active here.

Genes:
  DMIN_00810: DNA mismatch repair protein MutS [K03555]
  DMIN_02460: DNA mismatch repair enzyme (predicted ATPase) [K03572]
  DMIN_01040: DNA-directed DNA polymerase III (polc) [K02337; EC 2.7.7.7]
  DMIN_00040: DNA polymerase III, beta subunit [K02338; EC 2.7.7.7]

Name of this pathway: Mismatch repair - Candidatus Karelsulcia muelleri DMIN
KEGG pathway smh03430
Class: Genetic Information Processing > Replication and repair

DNA mismatch repair (MMR) is a highly conserved biological pathway that plays a key role in maintaining genomic stability. MMR corrects DNA mismatches generated during DNA replication, thereby preventing mutations from becoming permanent in dividing cells. MMR also suppresses homologous recombination and was recently shown to play a role in DNA damage signaling. Defects in MMR are associated with genome-wide instability, predisposition to certain types of cancer including HNPCC, resistance to certain chemotherapeutic agents, and abnormalities in meiosis and sterility in mammalian systems. The Escherichia coli MMR pathway has been extensively studied and is well characterized. In E. coli, the mismatch-activated MutS-MutL-ATP complex licenses MutH to incise the nearest unmethylated GATC sequence. UvrD and an exonuclease generate a gap. This gap is filled by pol III and DNA ligase. The GATC sites are then methylated by Dam. Several human MMR proteins have been identified based on their homology to E. coli MMR proteins. These include human homologs of MutS and MutL. Although E. coli MutS and MutL proteins are homodimers, human MutS and MutL homologs are heterodimers. The role of hemimethylated dGATC sites as a signal for strand discrimination is not conserved from E. coli to human. Human MMR is presumed to be nick-directed in vivo, and is thought to discriminate daughter and template strands using a strand-specific nick.
